# Sulfur metabolism - Nocardia sputorum
KEGG pathway nspu00920
Organism: Nocardia sputorum (Prokaryotes > Bacteria > Actinomycetota > Nocardia)
The steps and any description are KEGG's general ones. This genome's genes are matched to them by orthology.
Class: Metabolism > Energy metabolism

Sulfur is an essential element for life and the metabolism of organic sulfur compounds plays an important role in the global sulfur cycle. Sulfur occurs in various oxidation states ranging from +6 in sulfate to -2 in sulfide (H2S). Sulfate reduction can occur in both an energy consuming assimilatory pathway and an energy producing dissimilatory pathway. The assimilatory pathway, which is found in a wide range of organisms, produces reduced sulfur compounds for the biosynthesis of S-containing amino acids and does not lead to direct excretion of sulfide. In the dissimilatory pathway, which is restricted to obligatory anaerobic bacterial and archaeal lineages, sulfate (or sulfur) is the terminal electron acceptor of the respiratory chain producing large quantities of inorganic sulfide. Both pathways start from the activation of sulfate by reaction with ATP to form adenylyl sulfate (APS). In the assimilatory pathway APS is converted to 3'-phosphoadenylyl sulfate (PAPS) and then reduced to sulfite, and sulfite is further reduced to sulfide by the assimilatory sulfite reductase. In the dissimilatory pathway APS is directly reduced to sulfite, and sulfite is further reduced to sulfide by the dissimilatory sulfite reductase. The capacity for oxidation of sulfur is quite widespread among bacteria and archaea, comprising phototrophs and chemolithoautotrophs. The SOX (sulfur-oxidation) system is a well-known sulfur oxidation pathway and is found in both photosynthetic and non-photosynthetic sulfur-oxidizing bacteria. Green sulfur bacteria and purple sulfur bacteria carry out anoxygenic photosynthesis with reduced sulfur compounds such as sulfide and elemental sulfur, as well as thiosulfate (in some species with the SOX system), as the electron donor for photoautotrophic growth. In some chemolithoautotrophic sulfur oxidizers (such as Thiobacillus denitrificans), it has been suggested that dissimilatory sulfur reduction enzymes operate in the reverse direction, forming a sulfur oxidation pathway from sulfite to APS and then to sulfate.

Assimilatory sulfate reduction, sulfate => H2S (module M00176, complete in this genome):
1) Sulfate <=> Adenylyl sulfate. ATP + Sulfate <=> Diphosphate + Adenylyl sulfate (R00529, EC 2.7.7.4). Catalysed by bifunctional enzyme CysN/CysC: IFM12276_30590, cysC (IFM12276_37730); sulfate adenylyltransferase subunit 1: IFM12276_47820; sulfate adenylyltransferase subunit 2: cysD_1 (IFM12276_30580), cysD_2 (IFM12276_37720), IFM12276_47810.
2) Adenylyl sulfate => 3'-Phosphoadenylyl sulfate. ATP + Adenylyl sulfate <=> ADP + 3'-Phosphoadenylyl sulfate (R00509, EC 2.7.1.25). Catalysed by bifunctional enzyme CysN/CysC: IFM12276_30590, cysC.
3) 3'-Phosphoadenylyl sulfate => Sulfite. Thioredoxin + 3'-Phosphoadenylyl sulfate <=> Thioredoxin disulfide + Sulfite + Adenosine 3',5'-bisphosphate (R02021, EC 1.8.4.8). Catalysed by phosphoadenosine phosphosulfate reductase: cysH (IFM12276_47800).
4) Sulfite <=> Hydrogen sulfide. Hydrogen sulfide + 3 NADP+ + 3 H2O <=> Sulfite + 3 NADPH + 3 H+ (R00858, EC 1.8.1.2). Catalysed by sulfite reductase (NADPH) flavoprotein alpha-component: IFM12276_56960. Alternatively: Hydrogen sulfide + 6 Oxidized ferredoxin + 3 H2O <=> Sulfite + 6 Reduced ferredoxin + 6 H+ (R00859, EC 1.8.7.1). Catalysed by sulfite reductase (ferredoxin): IFM12276_47790.

Further reactions:
* O-Acetyl-L-serine + Hydrogen sulfide => L-Cysteine. O-Acetyl-L-serine + Hydrogen sulfide <=> L-Cysteine + Acetate (R00897, EC 2.5.1.47). Catalysed by cysteine synthase: IFM12276_57160.
* 3'-Phosphoadenylyl sulfate => Adenylyl sulfate. 3'-Phosphoadenylyl sulfate + H2O <=> Adenylyl sulfate + Orthophosphate (R00508, EC 3.1.3.7). Catalysed by 3'(2'), 5'-bisphosphate nucleotidase: cysQ (IFM12276_30600); bifunctional oligoribonuclease and PAP phosphatase NrnA: IFM12276_16240.
* O-Succinyl-L-homoserine + Hydrogen sulfide => Succinate + L-Homocysteine. O-Succinyl-L-homoserine + Hydrogen sulfide <=> L-Homocysteine + Succinate (R01288, EC 2.5.1.48, 2.5.1.-). Catalysed by cystathionine gamma-synthase: IFM12276_06860; O-succinylhomoserine sulfhydrylase: metZ (IFM12276_59970).
* Hydrogen sulfide => Polysulfide. n Hydrogen sulfide + n Quinone <=> Polysulfide + n Hydroquinone (R10152, EC 1.8.5.4). Catalysed by sulfide:quinone oxidoreductase: IFM12276_27970.
* Thiosulfate => Sulfite. Thiosulfate + Cyanide ion <=> Sulfite + Thiocyanate (R01931, EC 2.8.1.1). Catalysed by thiosulfate/3-mercaptopyruvate sulfurtransferase: IFM12276_03060, IFM12276_24950, IFM12276_24960, sseA (IFM12276_52780).
* L-Homoserine => O-Succinyl-L-homoserine. Succinyl-CoA + L-Homoserine <=> CoA + O-Succinyl-L-homoserine (R01777, EC 2.3.1.46). Catalysed by homoserine O-acetyltransferase/O-succinyltransferase: metX (IFM12276_53860).
* Alkanesulfonate => Sulfite. Alkanesulfonate + Reduced FMN + Oxygen <=> Aldehyde + FMN + Sulfite + H2O (R07210, EC 1.14.14.5). Catalysed by FMN reductase: IFM12276_50660, IFM12276_60790; alkanesulfonate monooxygenase: IFM12276_27230, IFM12276_29080, ssuD_3 (IFM12276_38200), ssuD_4 (IFM12276_38210).
* Dimethyl sulfone => Methanesulfonic acid. Dimethyl sulfone + 2 Reduced FMN + 2 Oxygen <=> Methanesulfonic acid + Formaldehyde + 2 FMN + 2 H2O (R10203, EC 1.14.14.35). Catalysed by dimethylsulfone monooxygenase: IFM12276_60810.
* Methanesulfonic acid => Sulfite. Methanesulfonic acid + Reduced FMN + Oxygen <=> FMN + Sulfite + H2O + Formaldehyde (R10206, EC 1.14.14.34, 1.14.14.5). Catalysed by FMN reductase: IFM12276_50660, IFM12276_60790; alkanesulfonate monooxygenase: IFM12276_27230, IFM12276_29080, ssuD_3, ssuD_4.

Other genes on the map:
* IFM12276_48000: putative sulfate ABC transporter, sulfate-binding protein SubI [K23163]
* cysT (IFM12276_47990): sulfate ABC transporter permease subunit CysT [K02046]
* IFM12276_47980: putative sulfate ABC transporter, permease protein CysW [K02047]
* cysA (IFM12276_47970): sulfate/thiosulfate import ATP-binding protein CysA [K02045; EC 7.3.2.3]
* IFM12276_26320: hypothetical protein [K15553]
* IFM12276_37900: putative nitrate ABC transporter, periplasmic protein [K15553]
* ssuA2 (IFM12276_38180): sulfonate ABC transporter substrate-binding protein [K15553]
* IFM12276_38250: sulfonate ABC transporter substrate-binding protein [K15553]
* ssuA (IFM12276_38650): nitrate ABC transporter substrate-binding protein [K15553]
* IFM12276_43840: sulfonate ABC transporter periplasmic sulfonate-binding protein SsuA [K15553]
* IFM12276_26280: ABC transporter permease [K15554]
* IFM12276_37910: putative nitrate ABC transporter, permease protein [K15554]
* IFM12276_38240: sulfonate ABC transporter permease [K15554]
* ssuC_1 (IFM12276_38660): ABC transporter permease [K15554]
* ssuC_2 (IFM12276_43830): ABC transporter permease [K15554]
* ssuB1_1 (IFM12276_26290): aliphatic sulfonates import ATP-binding protein SsuB 1 [K15555; EC 7.6.2.14]
* IFM12276_37920: putative nitrate ABC transporter, ATP-binding protein [K15555; EC 7.6.2.14]
* ssuB_1 (IFM12276_38230): aliphatic sulfonate ABC transporter ATP-binding protein [K15555; EC 7.6.2.14]
* ssuB_2 (IFM12276_38670): mannosyltransferase [K15555; EC 7.6.2.14]
* ssuB1_2 (IFM12276_43820): aliphatic sulfonates import ATP-binding protein SsuB 1 [K15555; EC 7.6.2.14]

Modules complete in this genome:
* Assimilatory sulfate reduction, sulfate => H2S (M00176)
